Pathway: C5-Branched dibasic acid metabolism - Christiangramia forsetii
KEGG pathway gfo00660
Organism: Christiangramia forsetii (Prokaryotes > Bacteria > Bacteroidota > Christiangramia)
Projected from a reference pathway through KEGG orthologs, so not all of it need apply to this organism.
Class: Metabolism > Carbohydrate metabolism

## Isoleucine biosynthesis, pyruvate => 2-oxobutanoate (module M00535, partly present)
1. Pyruvate => (R)-2-Methylmalate. Reaction R07399. No gene is listed for this step.
2. (R)-2-Methylmalate <=> 2-Methylmaleate. (R)-2-Methylmalate <=> 2-Methylmaleate + H2O (R03896, EC 4.2.1.35). Catalysed by 3-isopropylmalate/(R)-2-methylmalate dehydratase large subunit: leuC (GFO_2096); 3-isopropylmalate/(R)-2-methylmalate dehydratase small subunit: leuD (GFO_2097).
3. 2-Methylmaleate <=> D-erythro-3-Methylmalate. 2-Methylmaleate + H2O <=> D-erythro-3-Methylmalate (R03898, EC 4.2.1.35). Catalysed by 3-isopropylmalate/(R)-2-methylmalate dehydratase large subunit: leuC; 3-isopropylmalate/(R)-2-methylmalate dehydratase small subunit: leuD.
4. D-erythro-3-Methylmalate <=> 2-Oxobutanoate. 2-Oxobutanoate + CO2 + NADH + H+ <=> D-erythro-3-Methylmalate + NAD+ (R00994, EC 1.1.1.85). Catalysed by 3-isopropylmalate dehydrogenase: leuB (GFO_2098).

## Further reactions
- Pyruvate => (S)-2-Acetolactate. (S)-2-Acetolactate + CO2 <=> 2 Pyruvate (R00226, EC 2.2.1.6). Catalysed by acetolactate synthase I/II/III large subunit: ilvB (GFO_2112); acetolactate synthase I/III small subunit: ilvH (GFO_2111).
- Itaconate <=> Itaconyl-CoA. ATP + Itaconate + CoA <=> ADP + Orthophosphate + Itaconyl-CoA (R02404, EC 6.2.1.5). Catalysed by succinyl-CoA synthetase alpha subunit: sucD (GFO_1768); succinyl-CoA synthetase beta subunit: sucC (GFO_0752).

## Compounds on the reference map, across all species
Pyruvate; Acetyl-CoA; L-Glutamate; 2-Oxoglutarate; Acetate; Glyoxylate; Propanoyl-CoA; 2-Oxobutanoate; cis-Aconitate; Itaconate; Itaconyl-CoA; 4-Methylene-L-glutamate; (R)-Acetoin; (3S)-Citramalyl-CoA; 4-Methylene-L-glutamine; Mesaconate; 2-Methylmaleate; trans-Aconitate; (R)-2-Methylmalate; (S)-2-Methylmalate; 2-Hydroxyglutarate; Propanoyl phosphate; L-threo-3-Methylaspartate; (S)-2-Acetolactate; L-erythro-3-Methylmalyl-CoA; 2-Methylfumaryl-CoA; L-threo-3-Methylmalate; Methyloxaloacetate; D-threo-3-Methylmalate; D-erythro-3-Methylmalate; Parapyruvate; 4-Hydroxy-4-methylglutamate; 4-Methylene-2-oxoglutarate; 4-Methyl-L-glutamate; 2-Hydroxyparaconate

## Related pathways
- Glycolysis / Gluconeogenesis; Citrate cycle (TCA cycle); Alanine, aspartate and glutamate metabolism; Valine, leucine and isoleucine biosynthesis; Pyruvate metabolism; Propanoate metabolism; Nicotinate and nicotinamide metabolism
